KBase model GCF_000265525.1: Pyruvate metabolism
Organism: Thermococcus cleftensis
3 reactions and 3 genes.
The model file names no subsystems; reactions are grouped by the subsystem or pathway that their identifiers have in BiGG, VMH, KEGG or MetaCyc, so a group may be only a fragment of its pathway.

- H2O + Acetylphosphate → Phosphate + Acetate + H+ in the cytosol. Acetyl phosphate phosphohydrolase (EC 3.6.1.7), encoded by CL1_RS06375.
- NADP + L-Malate ⇌ NADPH + CO2 + Pyruvate in the cytosol. (S)-Malate:NADP+ oxidoreductase(oxaloacetate-decarboxylating) (EC 1.1.1.40), encoded by CL1_RS06545.
- H2O + ATP + Pyruvate → Phosphate + AMP + Phosphoenolpyruvate + 3 H+ in the cytosol. ATP:pyruvate,water phosphotransferase (EC 2.7.9.2), encoded by ppsA [CL1_RS02620].

Genes: ppsA, CL1_RS06375, CL1_RS06545